One subsystem of EMBL GEMs Phoenicibacter massiliensis Marseille P3241, a genome-scale metabolic model of Phoenicibacter massiliensis Marseille P3241: 3 reactions.
The model file names no subsystems; reactions are grouped by the subsystem or pathway that their identifiers have in BiGG, VMH, KEGG or MetaCyc, so a group may be only a fragment of its pathway.

1. 4 hydroxyphenylacetate 3 monooxygenase FADH2, EC 1.14.14.9
   FADH2 + O2 + 4-Hydroxyphenylacetate -> FAD + H2O + 3-4-Dihydroxyphenylacetate  (cytosol)

2. 3 4 dihydroxyphenylacetate 2 3 dioxygenase, EC 1.13.11.15
   O2 + 3-4-Dihydroxyphenylacetate -> H+ + 2-Hydroxy-5-carboxymethylmuconate-Semialdehyde  (cytosol)

3. 5 carboxy 2 oxohept 3 enedioate decarboxylation
   H+ + 5-Carboxy-2-oxohept-3-enedioate -> CO2 + 2-Hydroxyhepta-2-4-dienedioate  (cytosol)

Subsystem: 4 hydroxyphenylacetate catabolism